Hexose metabolism in Pseudotamlana carrageenivorans

Class: Carbohydrate metabolism. Proteins placed by automatic annotation (unreviewed entries).

Member: aldose 1-epimerase (EC 5.1.3.3). Genes: C1A40_12455 (A0A2I7SJY1), C1A40_16115 (A0A2I7SN88)
  alpha-D-glucose = beta-D-glucose [RHEA:10264]
